# Butanoate metabolism - Tenericutes bacterium MZ-XQ
KEGG pathway tbz00650
Organism: Tenericutes bacterium MZ-XQ (Prokaryotes > Bacteria > Mycoplasmatota > unclassified Tenericutes)
Projected from a reference pathway through KEGG orthologs, so not all of it need apply to this organism.
Class: Metabolism > Carbohydrate metabolism

Reactions:
  Acetyl-CoA <=> Acetoacetyl-CoA. 2 Acetyl-CoA <=> CoA + Acetoacetyl-CoA (R00238, EC 2.3.1.9). Catalysed by acetyl-CoA C-acetyltransferase: BK011_05245, BK011_09795.
  Acetoacetyl-CoA <=> Acetoacetate. Acetoacetyl-CoA + Acetate <=> Acetoacetate + Acetyl-CoA (R01359, EC 2.8.3.8). Catalysed by acetate CoA/acetoacetate CoA-transferase alpha subunit: BK011_09810; acetate CoA/acetoacetate CoA-transferase beta subunit: BK011_09805.
  Pyruvate => Acetyl-CoA. Acetyl-CoA + Formate <=> CoA + Pyruvate (R00212, EC 2.3.1.54). Catalysed by formate C-acetyltransferase: BK011_00825.
  Pyruvate => Acetyl-CoA. 2 Reduced ferredoxin + Acetyl-CoA + CO2 + 2 H+ <=> 2 Oxidized ferredoxin + Pyruvate + CoA (R01196, EC 1.2.7.1, 1.2.7.11). Catalysed by 2-oxoglutarate/2-oxoacid ferredoxin oxidoreductase subunit alpha: BK011_07570; 2-oxoglutarate/2-oxoacid ferredoxin oxidoreductase subunit beta: BK011_07565; pyruvate-ferredoxin/flavodoxin oxidoreductase: BK011_08495.
  Butanal => Butanoyl-CoA. Butanal + CoA + NAD+ <=> Butanoyl-CoA + NADH + H+ (R01172, EC 1.2.1.10). Catalysed by acetaldehyde dehydrogenase / alcohol dehydrogenase: BK011_05395.
  Crotonoyl-CoA => Butanoyl-CoA. Butanoyl-CoA + NAD+ <=> Crotonoyl-CoA + NADH + H+ (R01171, EC 1.3.1.44). Catalysed by enoyl-[acyl-carrier protein] reductase / trans-2-enoyl-CoA reductase (NAD+): BK011_02960.
  Butanoyl-CoA <=> Butanoic acid. Butanoyl-CoA + Acetate <=> Butanoic acid + Acetyl-CoA (R01179, EC 2.8.3.8). Catalysed by acetate CoA/acetoacetate CoA-transferase alpha subunit: BK011_09810; acetate CoA/acetoacetate CoA-transferase beta subunit: BK011_09805.
  Butanoic acid <=> Butanoylphosphate. ATP + Butanoic acid <=> ADP + Butanoylphosphate (R01688, EC 2.7.2.7). Catalysed by butyrate kinase: BK011_09955.
  (R)-3-Hydroxybutanoyl-CoA <=> Crotonoyl-CoA. (R)-3-Hydroxybutanoyl-CoA <=> Crotonoyl-CoA + H2O (R03027, EC 4.2.1.55). Catalysed by 3-hydroxybutyryl-CoA dehydratase: BK011_00625, BK011_05225.
  Glutaconyl-1-CoA => Crotonoyl-CoA. Glutaconyl-1-CoA <=> Crotonoyl-CoA + CO2 (R03028, EC 1.3.8.6, 7.2.4.5). Catalysed by carboxybiotin decarboxylase: BK011_02605; glutaconyl-CoA/methylmalonyl-CoA decarboxylase subunit gamma: BK011_02600; glutaconyl-CoA/methylmalonyl-CoA decarboxylase subunit delta: BK011_02595.
